TRNA-queuosine biosynthesis in Brevibacterium yomogidense

Class: tRNA modification. Proteins placed by automatic annotation (unreviewed entries).

Member: tRNA-guanosine(34) preQ1 transglycosylase (EC 2.4.2.29). Genes: tgt (FM105_05085, A0A1X6X9K4)
  7-aminomethyl-7-carbaguanine + guanosine(34) in tRNA = 7-aminomethyl-7-carbaguanosine(34) in tRNA + guanine [RHEA:24104]
